Organism: Mus musculus (translated from human by orthology)
Evidence: text mining, prediction, high-throughput screens or automatic expansion of pathway diagrams; not curated as such by hand

Text-mined or predicted regulation:
Transcription factors without a cited paper, each regulates transcription of [this gene product]: Cebpa, Ctcf, Egr1, Fos, Gata2, Tfap2c, Znf263 [PAZAR, DoRothEA confidence D]; E2f6, Nrf1, Relb, Znf207 [ReMap, DoRothEA confidence D]; Stat1 [JASPAR, PAZAR, DoRothEA confidence C]

Target: Slc9a5
Identifier: B2RXE2
Protein name: Sodium/hydrogen exchanger 5